L-arginine biosynthesis in Sediminibacterium goheungense

Class: Amino-acid biosynthesis. Proteins placed by automatic annotation (unreviewed entries).

Sub-pathway: N(2)-acetyl-L-ornithine from L-glutamate
Step 2 of 4: acetylglutamate kinase (EC 2.7.2.8). Genes: argB (BC659_1787, A0A4R6IVZ1)
  N-acetyl-L-glutamate + ATP = N-acetyl-L-glutamyl 5-phosphate + ADP [RHEA:14629]
Step 3 of 4: N-acetyl-gamma-glutamyl-phosphate reductase (EC 1.2.1.38). Genes: argC (BC659_1784, A0A4V3C4M2)
  N-acetyl-L-glutamate 5-semialdehyde + phosphate + NADP(+) = N-acetyl-L-glutamyl 5-phosphate + NADPH + H(+) [RHEA:21588]

Sub-pathway: carbamoyl phosphate from bicarbonate
Step 1 of 1: carbamoyl-phosphate synthase (glutamine-hydrolyzing) (EC 6.3.5.5). Genes: carA (BC659_0436, A0A4R6J0U6)
  hydrogencarbonate + L-glutamine + 2 ATP + H2O = carbamoyl phosphate + L-glutamate + 2 ADP + phosphate + 2 H(+) [RHEA:18633]
  L-glutamine + H2O = L-glutamate + NH4(+) [RHEA:15889]

Sub-pathway: L-arginine from L-ornithine and carbamoyl phosphate
Step 3 of 3: argininosuccinate lyase (EC 4.3.2.1). Genes: argH (BC659_1789, A0A4R6IV21)
  2-(N(omega)-L-arginino)succinate = fumarate + L-arginine [RHEA:24020]

Not placed at a step:
Member: N-succinylornithine carbamoyltransferase (EC 2.1.3.11). Genes: argF' (BC659_1786, A0A4R6IV27)
  N(2)-succinyl-L-ornithine + carbamoyl phosphate = N(2)-succinyl-L-citrulline + phosphate + H(+) [RHEA:25884]
Other members. Genes: BC659_1783 (A0A4R6IVU5)
